Pathway: beta-Alanine metabolism - Kwoniella shandongensis
KEGG pathway ksn00410
Organism: Kwoniella shandongensis (Eukaryotes > Fungi > Basidiomycetes > Tremellomycetes)
Derived from the reference map by orthology, which does not show that the pathway is active here.
Only part of this genome's gene assignments is listed here.
Class: Metabolism > Metabolism of other amino acids

Malonate semialdehyde pathway, propanoyl-CoA => acetyl-CoA (module M00013, partly present):
(1) Propanoyl-CoA <=> Propenoyl-CoA. Propanoyl-CoA + Oxygen <=> Propenoyl-CoA + Hydrogen peroxide (R12356, EC 1.3.3.6). Catalysed by acyl-CoA oxidase: CI109_103847 (43585758).
(2) Propenoyl-CoA <=> 3-Hydroxypropionyl-CoA. 3-Hydroxypropionyl-CoA <=> Propenoyl-CoA + H2O (R03045, EC 4.2.1.17, 4.2.1.-). Catalysed by enoyl-CoA hydratase: CI109_101419 (43590411); multifunctional beta-oxidation protein: CI109_100707 (43588671).
(3) 3-Hydroxypropionyl-CoA <=> 3-Hydroxypropanoate. 3-Hydroxypropanoate + CoA <=> 3-Hydroxypropionyl-CoA + H2O (R03158, EC 3.1.2.4). Catalysed by 3-hydroxyisobutyryl-CoA hydrolase: CI109_101701 (43586477).
(4) 3-Hydroxypropanoate <=> 3-Oxopropanoate. Reaction R01608.
(5) 3-Oxopropanoate => Acetyl-CoA. 3-Oxopropanoate + CoA + NAD+ <=> Acetyl-CoA + CO2 + NADH + H+ (R00705, EC 1.2.1.18, 1.2.1.27). Catalysed by malonate-semialdehyde dehydrogenase (acetylating) / methylmalonate-semialdehyde dehydrogenase: CI109_104169 (43588218). Alternatively: 3-Oxopropanoate + CoA + NADP+ <=> Acetyl-CoA + CO2 + NADPH + H+ (R00706, EC 1.2.1.18). Catalysed by malonate-semialdehyde dehydrogenase (acetylating) / methylmalonate-semialdehyde dehydrogenase: CI109_104169.

Further reactions:
beta-Alanine <=> 3-Oxopropanoate. beta-Alanine + 2-Oxoglutarate <=> 3-Oxopropanoate + L-Glutamate (R00908, EC 2.6.1.19). Catalysed by 4-aminobutyrate aminotransferase: CI109_102415 (43588564); 4-aminobutyrate aminotransferase / (S)-3-amino-2-methylpropionate transaminase: CI109_104634 (43590097).
L-Aspartate => beta-Alanine. L-Aspartate <=> beta-Alanine + CO2 (R00489, EC 4.1.1.15). Catalysed by glutamate decarboxylase: CI109_107350 (43590019).
5,6-Dihydrouracil <=> 3-Ureidopropionate. 5,6-Dihydrouracil + H2O <=> 3-Ureidopropionate (R02269, EC 3.5.2.2). Catalysed by dihydropyrimidinase: CI109_104266 (43588127), CI109_102027 (43592774).
3-Aminopropanal => beta-Alanine. 3-Aminopropanal + NAD+ + H2O <=> beta-Alanine + NADH + H+ (R00904, EC 1.2.1.3). Catalysed by aldehyde dehydrogenase (NAD+): CI109_105453 (43587474), CI109_102735 (43590239), CI109_105370 (43591624); aldehyde dehydrogenase family 7 member A1: CI109_105040 (43589659).
4-Aminobutyraldehyde => 4-Aminobutanoate. 4-Aminobutyraldehyde + NAD+ + H2O <=> 4-Aminobutanoate + NADH + H+ (R02549, EC 1.2.1.3). Catalysed by aldehyde dehydrogenase (NAD+): CI109_105453, CI109_102735, CI109_105370; aldehyde dehydrogenase family 7 member A1: CI109_105040.
1,3-Diaminopropane => 3-Aminopropanal. 1,3-Diaminopropane + Oxygen + H2O <=> 3-Aminopropanal + Ammonia + Hydrogen peroxide (R03139, EC 1.4.3.21). Catalysed by primary-amine oxidase: CI109_103726 (43585880), CI109_105447 (43587468).
